MapMan bin: Protein homeostasis > ubiquitin-proteasome system > ubiquitin-fold protein deconjugation > RUB deconjugation > COP9 signalosome complex > component CSN1
Species: Schrenkiella parvula
Database: MapMan bin assignment (PLAZA 5.0)
Identifier: 19.2.3.3.1.1
Parent bin: Protein homeostasis > ubiquitin-proteasome system > ubiquitin-fold protein deconjugation > RUB deconjugation > COP9 signalosome complex

Genes assigned to this bin (1):
- Sp5g02240
